Phosphatidylinositol phosphate biosynthesis in Mycolicibacterium aromaticivorans JS19b1 = JCM 16368

Class: Phospholipid metabolism. Proteins placed by automatic annotation (unreviewed entries).

Member. Genes: Y900_001840 (A0A064CG47)
  1,2-di-(9Z-octadecenoyl)-sn-glycero-3-cytidine-5'-diphosphate + 1D-myo-inositol 3-phosphate = 1,2-di-(9Z-octadecenoyl)-sn-glycero-3-phospho-(1D-myo-inositol-3-phosphate) + CMP + H(+) [RHEA:61216]
  a CDP-1,2-diacyl-sn-glycerol + 1D-myo-inositol 3-phosphate = a 1,2-diacyl-sn-glycero-3-phospho-(1D-myo-inositol-3-phosphate) + CMP + H(+) [RHEA:60504]
